# Galactose metabolism - Streptomyces phaeolivaceus
KEGG pathway sphv00052
Organism: Streptomyces phaeolivaceus (Prokaryotes > Bacteria > Actinomycetota > Streptomyces)
Genes are placed on KEGG's reference pathway by orthology. The organism may not use every step.
Class: Metabolism > Carbohydrate metabolism

Galactose degradation, Leloir pathway, galactose => alpha-D-glucose-1P (module M00632, complete in this genome):
1) D-Galactose <=> alpha-D-Galactose (R10619, EC 5.1.3.3). Catalysed by aldose 1-epimerase: F9278_12670, F9278_12820, F9278_26540.
2) alpha-D-Galactose => alpha-D-Galactose 1-phosphate. ATP + alpha-D-Galactose <=> ADP + alpha-D-Galactose 1-phosphate (R01092, EC 2.7.1.6). Catalysed by galactokinase: galK (F9278_19230).
3) alpha-D-Galactose 1-phosphate + UDP-glucose <=> UDP-alpha-D-galactose + D-Glucose 1-phosphate. UDP-glucose + alpha-D-Galactose 1-phosphate <=> D-Glucose 1-phosphate + UDP-alpha-D-galactose (R00955, EC 2.7.7.12). Catalysed by UDPglucose--hexose-1-phosphate uridylyltransferase: galT (F9278_19240).
4) UDP-alpha-D-galactose <=> UDP-glucose. UDP-glucose <=> UDP-alpha-D-galactose (R00291, EC 5.1.3.2). Catalysed by UDP-glucose 4-epimerase: galE (F9278_18275), galE (F9278_19235), F9278_29420, galE (F9278_40740).

Further reactions:
* D-Galactonate => 2-Dehydro-3-deoxy-D-galactonate. D-Galactonate <=> 2-Dehydro-3-deoxy-D-galactonate + H2O (R03033, EC 4.2.1.6). Catalysed by galactonate dehydratase: F9278_12790.
* D-Tagatose 6-phosphate <=> D-Tagatose 1,6-bisphosphate. D-Tagatose 6-phosphate + ATP <=> D-Tagatose 1,6-bisphosphate + ADP (R03236, EC 2.7.1.11). Catalysed by ATP-dependent phosphofructokinase / diphosphate-dependent phosphofructokinase: F9278_05625, F9278_10930, F9278_34155.
* Lactose => alpha-D-Glucose + D-Galactose. Lactose + H2O <=> alpha-D-Glucose + D-Galactose (R01678, EC 3.2.1.23). Catalysed by beta-galactosidase: F9278_03105, F9278_24965, F9278_38490, F9278_40265, F9278_43315.
* alpha-D-Glucose <=> alpha-D-Glucose 6-phosphate. ATP + alpha-D-Glucose <=> ADP + alpha-D-Glucose 6-phosphate (R01786, EC 2.7.1.2). Catalysed by glucokinase: F9278_03555, F9278_10965, F9278_21435, F9278_39195.
* Galactan => D-Galactose. Galactan + H2O <=> D-Galactose + Galactan (R01105, EC 3.2.1.23). Catalysed by beta-galactosidase: F9278_03105, F9278_24965, F9278_38490, F9278_40265, F9278_43315; beta-galactosidase: F9278_02945, F9278_16935, F9278_35750, F9278_37915, F9278_37920, F9278_44055.
* alpha-D-Galactosyl-(1->3)-1D-myo-inositol <=> D-Galactose + myo-Inositol. alpha-D-Galactosyl-(1->3)-1D-myo-inositol + H2O <=> myo-Inositol + D-Galactose (R01194, EC 3.2.1.22). Catalysed by alpha-galactosidase: F9278_05255, F9278_16940, F9278_40850.
* Raffinose => Sucrose. Raffinose + H2O <=> D-Galactose + Sucrose (R01103, EC 3.2.1.22). Catalysed by alpha-galactosidase: F9278_05255, F9278_16940, F9278_40850.
* Sucrose => D-Glucose + D-Fructose. Sucrose + H2O <=> D-Fructose + D-Glucose (R00801, EC 3.2.1.20, 3.2.1.26). Catalysed by alpha-glucosidase: F9278_06420, F9278_11520; beta-fructofuranosidase: F9278_13210.
* Raffinose => Melibiose. Raffinose + H2O <=> Melibiose + D-Fructose (R02410, EC 3.2.1.26). Catalysed by beta-fructofuranosidase: F9278_13210.
* Melibiose => D-Galactose + D-Glucose. Melibiose + H2O <=> D-Galactose + D-Glucose (R01101, EC 3.2.1.22). Catalysed by alpha-galactosidase: F9278_05255, F9278_16940, F9278_40850.
* Stachyose => D-Galactose + Raffinose. Stachyose + H2O <=> Raffinose + D-Galactose (R03634, EC 3.2.1.22). Catalysed by alpha-galactosidase: F9278_05255, F9278_16940, F9278_40850.
* Stachyose => D-Gal alpha 1->6D-Gal alpha 1->6D-Glucose. Stachyose + H2O <=> D-Gal alpha 1->6D-Gal alpha 1->6D-Glucose + D-Fructose (R03635, EC 3.2.1.26). Catalysed by beta-fructofuranosidase: F9278_13210.
* D-Gal alpha 1->6D-Gal alpha 1->6D-Glucose => Melibiose + D-Galactose. D-Gal alpha 1->6D-Gal alpha 1->6D-Glucose + H2O <=> D-Galactose + Melibiose (R05549, EC 3.2.1.22). Catalysed by alpha-galactosidase: F9278_05255, F9278_16940, F9278_40850.
* D-Glucose 1-phosphate <=> UDP-glucose. UTP + D-Glucose 1-phosphate <=> Diphosphate + UDP-glucose (R00289, EC 2.7.7.9). Catalysed by UTP--glucose-1-phosphate uridylyltransferase: F9278_01335, galU (F9278_19560).
* D-Glucose 1-phosphate <=> alpha-D-Glucose 6-phosphate (R00959, EC 5.4.2.2). Catalysed by phosphoglucomutase: F9278_44580.
* 3-beta-D-Galactosyl-sn-glycerol <=> Glycerol + D-Galactose. 3-beta-D-Galactosyl-sn-glycerol + H2O <=> D-Galactose + Glycerol (R01104, EC 3.2.1.22). Catalysed by alpha-galactosidase: F9278_05255, F9278_16940, F9278_40850.
* Epimelibiose <=> D-Mannose + D-Galactose. Epimelibiose + H2O <=> D-Mannose + D-Galactose (R01329, EC 3.2.1.22). Catalysed by alpha-galactosidase: F9278_05255, F9278_16940, F9278_40850.
* Melibiitol <=> D-Sorbitol + D-Galactose. Melibiitol + H2O <=> D-Sorbitol + D-Galactose (R02926, EC 3.2.1.22). Catalysed by alpha-galactosidase: F9278_05255, F9278_16940, F9278_40850.

Modules complete in this genome:
* Galactose degradation, Leloir pathway, galactose => alpha-D-glucose-1P (M00632)
* UDP-Gal biosynthesis, Gal => UDP-Gal (M00554)
